One subsystem of EMBL GEMs Listeria booriae FSL A5 0281, a genome-scale metabolic model of Listeria booriae FSL A5 0281: 5 reactions and 7 genes.
The model file names no subsystems; reactions are grouped by the subsystem or pathway that their identifiers have in BiGG, VMH, KEGG or MetaCyc, so a group may be only a fragment of its pathway.

1. Lacaldehyde reductase (R-propane-1,2-diol forming), EC 1.1.1.77
   H+ + D-Lactaldehyde + Nicotinamide adenine dinucleotide - reduced <-> (R)-Propane-1,2-diol + Nicotinamide adenine dinucleotide  (cytosol)
   Genes: fucO

2. Methylglyoxal synthase, EC 4.2.3.3
   Dihydroxyacetone phosphate -> Methylglyoxal + Phosphate  (cytosol)
   Genes: mgsA or EP57_RS12740 (can also be spontaneous)

3. L-Lactaldehyde:NADP+ 1-oxidoreductase, EC 1.2.1.49
   H+ + Methylglyoxal + Nicotinamide adenine dinucleotide phosphate - reduced -> L-Lactaldehyde + Nicotinamide adenine dinucleotide phosphate  (cytosol)
   Genes: EP57_RS11565

4. Lactoylglutathione lyase, EC 4.4.1.5
   Reduced glutathione + Methylglyoxal -> (R)-S-Lactoylglutathione  (cytosol)
   Genes: gloA or EP57_RS09785

5. Hydroxyacylglutathione hydrolase, EC 3.1.2.6
   H2O + (R)-S-Lactoylglutathione -> Reduced glutathione + H+ + D-Lactate  (cytosol)
   Genes: EP57_RS09780

Subsystem: Methylglyoxal Metabolism